External stimuli response > light > UV-A/blue light > cryptochrome-mediated photoperception > cryptochrome photoreceptor (CRY)
Sorghum bicolor, MapMan bin assignment (PLAZA 5.0)

Identifier: 26.1.2.1.1
Parent bin: External stimuli response > light > UV-A/blue light > cryptochrome-mediated photoperception

Genes assigned to this bin (4):
- LOC110435145 (cryptochrome-1-like)
- LOC110436666 (cryptochrome-1-like)
- LOC8069379 (cryptochrome DASH, chloroplastic/mitochondrial)
- LOC8078292 (cryptochrome-1)
